EMBL GEMs Andreesenia angusta DSM 1989: Nucleotide Salvage Pathway
Organism: Andreesenia angusta DSM 1989
88 reactions and 49 genes.
The model file names no subsystems; reactions are grouped by the subsystem or pathway that their identifiers have in BiGG, VMH, KEGG or MetaCyc, so a group may be only a fragment of its pathway.

1. Adenylate kinase (ADK1), EC 2.7.4.3
   AMP + ATP ⇌ 2 ADP  (cytosol)
   Genes: WP_071062315.1

2. Adentylate kinase (GTP) (ADK3), EC 2.7.4.4
   AMP + GTP ⇌ ADP + GDP  (cytosol)
   Genes: WP_071062315.1

3. ATP amine hydrolysis (spontaneous) (ATPHs), EC 3.5.4.18
   ATP + H+ + H2O → ITP + Ammonium  (cytosol)
   Genes: none (spontaneous)

4. Adentylate kinase (ITP) (ADK4)
   AMP + ITP ⇌ ADP + IDP  (cytosol)
   Genes: WP_071062315.1

5. Nucleoside-triphosphatase (ITP) (NTP10), EC 3.6.1.5
   H2O + ITP → H+ + IDP + Phosphate  (cytosol)
   Genes: WP_071062685.1

6. Nucleoside triphosphate pyrophosphorylase (itp) (NTPP9), EC 3.6.1.8
   H2O + ITP → H+ + IMP + Diphosphate  (cytosol)
   Genes: WP_071063739.1

7. 5'-nucleotidase (IMP) (NTD11), EC 3.1.3.5
   H2O + IMP → Inosine + Phosphate  (cytosol)
   Genes: WP_084655908.1

8. Inosine hydrolase (INSH), EC 3.2.2.8
   H2O + Inosine → Hypoxanthine + D-Ribose  (cytosol)
   Genes: WP_071063087.1

9. Hypoxanthine dehydrogenase (HXAND), EC 1.17.1.4
   H2O + Hypoxanthine + NAD+ → H+ + NADH + Xanthine  (cytosol)
   Genes: WP_071061027.1 or WP_071064592.1 or WP_071064602.1 or WP_071064604.1

10. Purine-nucleoside phosphorylase (Xanthosine) (PUNP7), EC 2.4.2.1
   Phosphate + Xanthosine ⇌ Alpha-D-Ribose 1-phosphate + Xanthine  (cytosol)
   Genes: WP_071061843.1

11. Purine-nucleoside phosphorylase (Adenosine) (PUNP1), EC 2.4.2.1
   Adenosine + Phosphate ⇌ Adenine + Alpha-D-Ribose 1-phosphate  (cytosol)
   Genes: WP_071061843.1

12. Adenine deaminase (ADD), EC 3.5.4.2
   Adenine + H+ + H2O → Hypoxanthine + Ammonium  (cytosol)
   Genes: WP_071064628.1 or WP_084655919.1

13. Hypoxanthine phosphoribosyltransferase (Hypoxanthine) (HXPRT), EC 2.4.2.8
   Hypoxanthine + 5-Phospho-alpha-D-ribose 1-diphosphate → IMP + Diphosphate  (cytosol)
   Genes: WP_071060463.1 or WP_071063729.1

14. Purine-nucleoside phosphorylase (Inosine) (PUNP5), EC 2.4.2.15
   Inosine + Phosphate ⇌ Hypoxanthine + Alpha-D-Ribose 1-phosphate  (cytosol)
   Genes: WP_071061843.1

15. Purine-nucleoside phosphorylase (Deoxyinosine) (PUNP6), EC 2.4.2.4
   Deoxyinosine + Phosphate ⇌ 2-Deoxy-D-ribose 1-phosphate + Hypoxanthine  (cytosol)
   Genes: WP_071061843.1

16. Deoxyuridine phosphorylase (DURIPP), EC 2.4.2.4
   Deoxyuridine + Phosphate ⇌ 2-Deoxy-D-ribose 1-phosphate + Uracil  (cytosol)
   Genes: WP_071061841.1 or WP_071061843.1

17. Purine-nucleoside phosphorylase (Deoxyadenosine) (PUNP2), EC 2.4.2.1
   Deoxyadenosine + Phosphate ⇌ 2-Deoxy-D-ribose 1-phosphate + Adenine  (cytosol)
   Genes: WP_071061843.1

18. Purine-nucleoside phosphorylase (Deoxyguanosine) (PUNP4), EC 2.4.2.4
   Deoxyguanosine + Phosphate ⇌ 2-Deoxy-D-ribose 1-phosphate + Guanine  (cytosol)
   Genes: WP_071061843.1

19. Thymidine phosphorylase (TMDPP), EC 2.4.2.4
   Phosphate + Thymidine ⇌ 2-Deoxy-D-ribose 1-phosphate + Thymine  (cytosol)
   Genes: WP_071061841.1

20. Guanine deaminase (GUAD), EC 3.5.4.3
   Guanine + H+ + H2O → Ammonium + Xanthine  (cytosol)
   Genes: WP_071061125.1 or WP_071064323.1

21. Xanthine dehydrogenase (XAND), EC 1.17.1.4
   H2O + NAD+ + Xanthine → H+ + NADH + Urate  (cytosol)
   Genes: WP_071061027.1 or WP_071064592.1 or WP_071064602.1 or WP_071064604.1

22. Xanthine phosphoribosyltransferase (XPPT), EC 2.4.2.8
   5-Phospho-alpha-D-ribose 1-diphosphate + Xanthine → Diphosphate + Xanthosine 5'-phosphate  (cytosol)
   Genes: WP_071063753.1 or WP_071063992.1

23. 5'-nucleotidase (XMP) (NTD10), EC 3.1.3.5
   H2O + Xanthosine 5'-phosphate → Phosphate + Xanthosine  (cytosol)
   Genes: WP_084655908.1

24. Guanine phosphoribosyltransferase (GUAPRT), EC 2.4.2.8
   Guanine + 5-Phospho-alpha-D-ribose 1-diphosphate → GMP + Diphosphate  (cytosol)
   Genes: WP_071060463.1 or WP_071060954.1 or WP_071063729.1

25. Guanylate kinase (GMP:ATP) (GK1), EC 2.7.4.8
   ATP + GMP ⇌ ADP + GDP  (cytosol)
   Genes: WP_071062664.1

26. 5'-nucleotidase (GMP) (NTD9), EC 3.1.3.5
   GMP + H2O → Guanosine + Phosphate  (cytosol)
   Genes: WP_084655908.1

27. Purine-nucleoside phosphorylase (Guanosine) (PUNP3), EC 2.4.2.15
   Guanosine + Phosphate ⇌ Guanine + Alpha-D-Ribose 1-phosphate  (cytosol)
   Genes: WP_071061843.1

28. Pyrimidine-nucleoside phosphorylase (uracil) (PYNP2r), EC 2.4.2.3
   Phosphate + Uridine ⇌ Alpha-D-Ribose 1-phosphate + Uracil  (cytosol)
   Genes: WP_071061841.1

29. Uracil phosphoribosyltransferase (UPPRT), EC 2.4.2.9
   5-Phospho-alpha-D-ribose 1-diphosphate + Uracil → Diphosphate + UMP  (cytosol)
   Genes: WP_071063587.1 or WP_084655762.1

30. 5'-nucleotidase (UMP) (NTD2), EC 3.1.3.5
   H2O + UMP → Phosphate + Uridine  (cytosol)
   Genes: WP_084655908.1

31. Uridine kinase  ATPUridine (URIK1), EC 2.7.1.48
   ATP + Uridine → ADP + H+ + UMP  (cytosol)
   Genes: WP_084655809.1

32. UMP kinase (UMPK), EC 2.7.4.4
   ATP + UMP ⇌ ADP + UDP  (cytosol)
   Genes: WP_071061493.1 or WP_071061820.1

33. Uridine kinase (GTP:Uridine) (URIK2), EC 2.7.1.48
   GTP + Uridine → GDP + H+ + UMP  (cytosol)
   Genes: WP_084655809.1

34. Adenine phosphoribosyltransferase (ADPT), EC 2.4.2.8
   Adenine + 5-Phospho-alpha-D-ribose 1-diphosphate → AMP + Diphosphate  (cytosol)
   Genes: WP_071060954.1

35. Cytosine deaminase (CSND), EC 3.5.4.1
   Cytosine + H+ + H2O → Ammonium + Uracil  (cytosol)
   Genes: WP_071064247.1 or WP_071064315.1

36. Cytidylate kinase (CMP) (CYTK1), EC 2.7.4.25
   ATP + CMP ⇌ ADP + CDP  (cytosol)
   Genes: WP_071061820.1

37. Nucleoside-diphosphate kinase (ATP:CDP) (NDPK3), EC 2.7.4.6
   ATP + CDP ⇌ ADP + CTP  (cytosol)
   Genes: WP_071064230.1

38. Nucleoside-triphosphatase (CTP) (NTP5), EC 3.6.1.5
   CTP + H2O → CDP + H+ + Phosphate  (cytosol)
   Genes: WP_071062685.1

39. Ribonucleoside-diphosphate reductase (CDP) (RNDR3), EC 1.17.4.1
   CDP + Reduced thioredoxin → DCDP + H2O + Oxidized thioredoxin  (cytosol)
   Genes: WP_071062181.1

40. Cytidylate kinase (dCMP) (CYTK2), EC 2.7.4.25
   ATP + DCMP ⇌ ADP + DCDP  (cytosol)
   Genes: WP_071061820.1

41. Nucleoside-diphosphate kinase (ATP:dCDP) (NDPK7), EC 2.7.4.6
   ATP + DCDP ⇌ ADP + DCTP  (cytosol)
   Genes: WP_071064230.1

42. Nucleoside triphosphate pyrophosphorylase (dctp) (NTPP3), EC 3.6.1.65
   DCTP + H2O → DCMP + H+ + Diphosphate  (cytosol)
   Genes: WP_071063739.1

43. 5'-nucleotidase (dCMP) (NTD3), EC 3.1.3.89
   DCMP + H2O → Deoxycytidine + Phosphate  (cytosol)
   Genes: WP_084655908.1

44. Deoxycytidine deaminase (DCYTD), EC 3.5.4.5
   Deoxycytidine + H+ + H2O → Deoxyuridine + Ammonium  (cytosol)
   Genes: WP_071062543.1

45. Nucleoside triphosphate pyrophosphorylase (ctp) (NTPP4), EC 3.6.1.8
   CTP + H2O → CMP + H+ + Diphosphate  (cytosol)
   Genes: WP_071063739.1

46. Ribonucleoside triphosphate reductase  CTP (RNTR3), EC 1.17.4.2
   CTP + Reduced thioredoxin → DCTP + H2O + Oxidized thioredoxin  (cytosol)
   Genes: WP_097678070.1

47. Diguanylate cyclase (DGUNC)
   2 GTP → 2 Diphosphate + Cyclic diguanosine monophosphate  (cytosol)
   Genes: WP_071060669.1 or WP_071061098.1 or WP_071061456.1 or WP_071063164.1 or WP_071063345.1 or WP_071063425.1 or WP_071063923.1 or WP_071064571.1 or WP_084655628.1 or WP_084655821.1

48. GTP amine hydrolysis (spontaneous) (GTPHs)
   GTP + H+ + H2O → Ammonium + XTP  (cytosol)
   Genes: none (spontaneous)

49. Nucleoside triphosphate pyrophosphorylase (xtp) (NTPP11), EC 3.6.1.66
   H2O + XTP → H+ + Diphosphate + Xanthosine 5'-phosphate  (cytosol)
   Genes: WP_071063886.1

50. Linear diguanylate phosphodiesterase (LDGUNPD)
   H2O + 5-Phosphoguanylyl(3->5)guanosine → 2 GMP + H+  (cytosol)

51. Nucleoside-diphosphate kinase (ATP:GDP) (NDPK1), EC 2.7.4.6
   ATP + GDP ⇌ ADP + GTP  (cytosol)
   Genes: WP_071064230.1

52. Nucleoside-diphosphate kinase (ATP:UDP) (NDPK2), EC 2.7.4.6
   ATP + UDP ⇌ ADP + UTP  (cytosol)
   Genes: WP_071064230.1

53. Nucleoside triphosphate pyrophosphorylase (utp) (NTPP8), EC 3.6.1.8
   H2O + UTP → H+ + Diphosphate + UMP  (cytosol)
   Genes: WP_071063739.1

54. Ribonucleoside triphosphate reductase  UTP (RNTR4), EC 1.17.4.2
   Reduced thioredoxin + UTP → DUTP + H2O + Oxidized thioredoxin  (cytosol)
   Genes: WP_097678070.1

55. Nucleoside-diphosphate kinase (ATP:dUDP) (NDPK6), EC 2.7.4.6
   ATP + DUDP ⇌ ADP + DUTP  (cytosol)
   Genes: WP_071064230.1

56. Nicotinate-nucleotide adenylyltransferase (NNATr), EC 2.7.7.18
   ATP + H+ + Nicotinate D-ribonucleotide ⇌ Deamino-NAD+ + Diphosphate  (cytosol)
   Genes: WP_071062448.1

57. 5'-nucleotidase (dUMP) (NTD1), EC 3.1.3.89
   DUMP + H2O → Deoxyuridine + Phosphate  (cytosol)
   Genes: WP_084655908.1

58. 5'-nucleotidase (CMP) (NTD4), EC 3.1.3.91
   CMP + H2O → Cytidine + Phosphate  (cytosol)
   Genes: WP_071061834.1 or WP_084655908.1

59. Cytidine deaminase (CYTD), EC 3.5.4.5
   Cytidine + H+ + H2O → Ammonium + Uridine  (cytosol)
   Genes: WP_071062543.1

60. Cytidine kinase (GTP) (CYTDK2), EC 2.7.1.48
   Cytidine + GTP → CMP + GDP + H+  (cytosol)
   Genes: WP_084655809.1

61. 5'-nucleotidase (AMP) (NTD7), EC 3.1.3.5
   AMP + H2O → Adenosine + Phosphate  (cytosol)
   Genes: WP_071061834.1 or WP_084655908.1

62. Adenosine kinase (ADNK1), EC 2.7.1.74
   Adenosine + ATP → ADP + AMP + H+  (cytosol)
   Genes: WP_071062315.1

63. Nucleoside-triphosphatase (GTP) (NTP3), EC 3.6.5.6
   GTP + H2O → GDP + H+ + Phosphate  (cytosol)
   Genes: WP_071062685.1

64. Nucleoside triphosphate pyrophosphorylase (gtp) (NTPP2), EC 3.6.1.8
   GTP + H2O → GMP + H+ + Diphosphate  (cytosol)
   Genes: WP_071063739.1

65. Nucleoside triphosphate pyrophosphorylase (atp) (NTPP6), EC 3.6.1.8
   ATP + H2O → AMP + H+ + Diphosphate  (cytosol)
   Genes: WP_071063739.1

66. 3',5'-cyclic-nucleotide phosphodiesterase (PDE1), EC 3.1.4.53
   CAMP + H2O → AMP + H+  (cytosol)
   Genes: WP_071060768.1

67. Ribonucleoside-diphosphate reductase (ADP) (RNDR1), EC 1.17.4.1
   ADP + Reduced thioredoxin → DADP + H2O + Oxidized thioredoxin  (cytosol)
   Genes: WP_071062181.1

68. Deoxyadenylate kinase (DADK), EC 2.7.4.3
   ATP + DAMP ⇌ ADP + DADP  (cytosol)
   Genes: WP_071061307.1 or WP_071062315.1

69. Nucleoside-diphosphate kinase (ATP:dADP) (NDPK8), EC 2.7.4.6
   ATP + DADP ⇌ ADP + DATP  (cytosol)
   Genes: WP_071064230.1

70. DATP amine hydrolysis (spontaneous) (DATPHs)
   DATP + H+ + H2O → DITP + Ammonium  (cytosol)
   Genes: none (spontaneous)

71. Nucleoside triphosphate pyrophosphorylase (ditp) (NTPP10), EC 3.6.1.66
   DITP + H2O → DIMP + H+ + Diphosphate  (cytosol)
   Genes: WP_071063739.1 or WP_071063886.1

72. 5'-nucleotidase (dIMP) (NTD12)
   DIMP + H2O → Deoxyinosine + Phosphate  (cytosol)

73. Nucleoside triphosphate pyrophosphorylase (datp) (NTPP5), EC 3.6.1.19
   DATP + H2O → DAMP + H+ + Diphosphate  (cytosol)
   Genes: WP_071063739.1

74. 5'-nucleotidase (dAMP) (NTD6), EC 3.1.3.89
   DAMP + H2O → Deoxyadenosine + Phosphate  (cytosol)
   Genes: WP_084655908.1

75. Ribonucleoside-diphosphate reductase (GDP) (RNDR2), EC 1.17.4.1
   GDP + Reduced thioredoxin → DGDP + H2O + Oxidized thioredoxin  (cytosol)
   Genes: WP_071062181.1

76. Deoxyguanylate kinase (dGMP:ATP) (DGK1), EC 2.7.4.8
   ATP + DGMP ⇌ ADP + DGDP  (cytosol)
   Genes: WP_071062664.1

77. Nucleoside-diphosphate kinase (ATP:dGDP) (NDPK5), EC 2.7.4.6
   ATP + DGDP ⇌ ADP + DGTP  (cytosol)
   Genes: WP_071064230.1

78. Nucleoside triphosphate pyrophosphorylase (dgtp) (NTPP1), EC 3.6.1.19
   DGTP + H2O → DGMP + H+ + Diphosphate  (cytosol)
   Genes: WP_071063739.1

79. 5'-nucleotidase (dGMP) (NTD8), EC 3.1.3.89
   DGMP + H2O → Deoxyguanosine + Phosphate  (cytosol)
   Genes: WP_084655908.1

80. Ribonucleoside-diphosphate reductase (UDP) (RNDR4), EC 1.17.4.1
   Reduced thioredoxin + UDP → DUDP + H2O + Oxidized thioredoxin  (cytosol)
   Genes: WP_071062181.1

81. Uridylate kinase (dUMP) (URIDK2r), EC 2.7.4.9
   ATP + DUMP ⇌ ADP + DUDP  (cytosol)
   Genes: WP_071061493.1 or WP_071061820.1

82. Ribonucleoside triphosphate reductase  ATP (RNTR1), EC 1.17.4.2
   ATP + Reduced thioredoxin → DATP + H2O + Oxidized thioredoxin  (cytosol)
   Genes: WP_097678070.1

83. Ribonucleoside triphosphate reductase  GTP (RNTR2), EC 1.17.4.2
   GTP + Reduced thioredoxin → DGTP + H2O + Oxidized thioredoxin  (cytosol)
   Genes: WP_097678070.1

84. Thymidylate synthase (TMDS), EC 2.1.1.45
   DUMP + 5,10-Methylenetetrahydrofolate → 7,8-Dihydrofolate + DTMP  (cytosol)
   Genes: WP_071062233.1

85. DTMP kinase (DTMPK), EC 2.7.4.9
   ATP + DTMP ⇌ ADP + DTDP  (cytosol)
   Genes: WP_071064421.1

86. Nucleoside-diphosphate kinase (ATP:dTDP) (NDPK4), EC 2.7.4.6
   ATP + DTDP ⇌ ADP + DTTP  (cytosol)
   Genes: WP_071064230.1

87. Nucleoside triphosphate pyrophosphorylase (dttp) (NTPP7), EC 3.6.1.19
   DTTP + H2O → DTMP + H+ + Diphosphate  (cytosol)
   Genes: WP_071063739.1

88. 5'-nucleotidase (dTMP) (NTD5), EC 3.1.3.89
   DTMP + H2O → Phosphate + Thymidine  (cytosol)
   Genes: WP_084655908.1